Organism: Geoalkalibacter subterraneus. Proteins placed by automatic annotation (unreviewed entries).

Member: thymidylate synthase (FAD) (EC 2.1.1.148). Genes: thyX (GSUB_02500, A0A0B5FBV8)
  dUMP + (6R)-5,10-methylene-5,6,7,8-tetrahydrofolate + NADPH + H(+) = dTMP + (6S)-5,6,7,8-tetrahydrofolate + NADP(+) [RHEA:29043]

Pathway: dTTP biosynthesis (pyrimidine metabolism) in Geoalkalibacter subterraneus.
